Organism: Setaria viridis
Source: MapMan bin assignment (PLAZA 5.0)

Genes assigned to this bin (3):
- LOC117852819 (probable galactinol--sucrose galactosyltransferase 6)
- LOC140220068 (probable galactinol--sucrose galactosyltransferase 6)
- LOC117860594 (probable galactinol--sucrose galactosyltransferase 1)

MapMan bin: Carbohydrate metabolism > oligosaccharide metabolism > galactinol-sucrose galactosyltransferase
Identifier: 3.4.5
Parent bin: Carbohydrate metabolism > oligosaccharide metabolism
